L-tryptophan biosynthesis

Organism: Chromochloris zofingiensis
Source: CzofingiensisCyc enzyme list, placed on PMN pathways by enzyme name (computationally predicted pathway/genome database)

Identifier: TRPSYN-PWY
Pathway class: L-tryptophan Biosynthesis
Linked pathways: L-serine -> L-serine biosynthesis I; L-glutamine -> L-glutamine biosynthesis I; 5-phospho-α-D-ribose 1-diphosphate -> PRPP biosynthesis
Evidence in the reference record: experimental

Summary (from the reference record of this pathway):
Tryptophan is an essential amino acid. It is synthesized by plants and microbes. The tryptophan biosynthesis pathway in plants is essentially the same as it occurs in microbes[PMID 7640526]. The primary role of the pathway in microbes is to supply tryptophan for protein biosynthesis. In contrast, plants also use the pathway to provide precursors for the synthesis of plant hormone auxin and plant secondary metabolites including glucosinolates and alkaloids. Like its counterpart in microbes, the plant enzyme, anthranilate synthase, catalyzing the first step of the pathway is feed-back regulated by the end product tryptophan[PMID 7972519]. Interestingly, naturally occurring feedback-insensitive anthranilate synthase has been reported in a few plants[PMID 9625706, 16989878]. Expression of the Arabidopsis anthranilate synthase genes is induced by wounding and pathogen infection[PMID 8400875]. The pathway occurs in the chloroplast[PMID 7890741].

Reaction steps:
1. chorismate + L-glutamine => H+ + anthranilate + L-glutamate + pyruvate (EC 4.1.3.27; ANTHRANSYN-RXN)
   enzyme: anthranilate synthase, encoded by UNPLg00007, Cz16g16180
2. anthranilate + 5-phospho-α-D-ribose 1-diphosphate => N-(5-phosphoribosyl)-anthranilate + diphosphate (EC 2.4.2.18; PRTRANS-RXN)
   enzyme: anthranilate phosphoribosyl transferase, encoded by Cz13g16180
3. N-(5-phosphoribosyl)-anthranilate => 1-(2-carboxyphenylamino)-1-deoxy-D-ribulose 5-phosphate (EC 5.3.1.24; PRAISOM-RXN)
   enzyme: phosphoribosylanthranilate isomerase, encoded by Cz02g30180
4. H+ + 1-(2-carboxyphenylamino)-1-deoxy-D-ribulose 5-phosphate => (1S,2R)-1-C-(indol-3-yl)glycerol 3-phosphate + CO2 + H2O (EC 4.1.1.48; IGPSYN-RXN)
   enzyme: indole-3-glycerol phosphate synthase, encoded by Cz08g00140, Cz05g17190
5. (1S,2R)-1-C-(indol-3-yl)glycerol 3-phosphate => indole + D-glyceraldehyde 3-phosphate (EC 4.1.2.8; RXN0-2381)
   enzyme: indoleglycerol phosphate aldolase, encoded by Cz01g22210, Cz05g19120
6. L-serine + indole => L-tryptophan + H2O (EC 4.2.1.122; RXN0-2382)
   enzyme: tryptophan synthase, encoded by Cz01g22210, Cz05g19120

Genes (8): UNPLg00007, Cz16g16180, Cz13g16180, Cz02g30180, Cz08g00140, Cz05g17190, Cz01g22210, Cz05g19120
